# Glutathione metabolism - Chitiniphilus purpureus
KEGG pathway chic00480
Organism: Chitiniphilus purpureus (Prokaryotes > Bacteria > Betaproteobacteria > Chitiniphilus)
The steps and any description are KEGG's general ones. This genome's genes are matched to them by orthology.
Only part of this genome's gene assignments is listed here.
Class: Metabolism > Metabolism of other amino acids

## Glutathione biosynthesis, glutamate => glutathione (module M00118, complete in this genome)
(1) L-Glutamate => gamma-L-Glutamyl-L-cysteine. ATP + L-Glutamate + L-Cysteine <=> ADP + Orthophosphate + gamma-L-Glutamyl-L-cysteine (R00894, EC 6.3.2.2). Catalysed by glutamate---cysteine ligase: gshA (N8I74_18550).
(2) gamma-L-Glutamyl-L-cysteine => Glutathione. ATP + gamma-L-Glutamyl-L-cysteine + Glycine <=> ADP + Orthophosphate + Glutathione (R00497, EC 6.3.2.3). Catalysed by glutathione synthase: gshB (N8I74_18555).

## Further reactions
  5-Oxoproline => L-Glutamate. ATP + 5-Oxoproline + 2 H2O <=> ADP + Orthophosphate + L-Glutamate (R00251, EC 3.5.2.9). Catalysed by 5-oxoprolinase (ATP-hydrolysing) subunit A: pxpA (N8I74_04310); 5-oxoprolinase (ATP-hydrolysing) subunit B: pxpB (N8I74_04300).
  NADPH + Glutathione disulfide => NADP+ + Glutathione. 2 Glutathione + NADP+ <=> Glutathione disulfide + NADPH + H+ (R00115, EC 1.8.1.7). Catalysed by glutathione reductase (NADPH): gorA (N8I74_14080).
  Glutathione => Cys-Gly + L-Glutamate. Glutathione + H2O <=> Cys-Gly + L-Glutamate (R00494, EC 3.4.19.13). Catalysed by gamma-glutamyltranspeptidase / glutathione hydrolase: ggt (N8I74_14965).
  Cys-Gly => Glycine + L-Cysteine. Cys-Gly + H2O <=> L-Cysteine + Glycine (R00899, EC 3.4.11.2). Catalysed by aminopeptidase N: pepN (N8I74_14845).
  Glutathione + L-Amino acid => (5-L-Glutamyl)-L-amino acid + Cys-Gly. Glutathione + L-Amino acid <=> Cys-Gly + (5-L-Glutamyl)-L-amino acid (R01262, EC 2.3.2.2). Catalysed by gamma-glutamyltranspeptidase / glutathione hydrolase: ggt.
  R-S-Glutathione => R-S-Cysteinylglycine + L-Glutamate. R-S-Glutathione + H2O <=> R-S-Cysteinylglycine + L-Glutamate (R03916, EC 2.3.2.2). Catalysed by gamma-glutamyltranspeptidase / glutathione hydrolase: ggt.
  R-S-Cysteinylglycine => S-Substituted L-cysteine + Glycine. R-S-Cysteinylglycine + H2O <=> S-Substituted L-cysteine + Glycine (R04951, EC 3.4.11.2). Catalysed by aminopeptidase N: pepN.
  NADP+ => NADPH. Isocitrate + NADP+ <=> 2-Oxoglutarate + CO2 + NADPH + H+ (R00267, EC 1.1.1.42). Catalysed by isocitrate dehydrogenase: icd (N8I74_06175).
  NADP+ => NADPH. 6-Phospho-D-gluconate + NADP+ <=> D-Ribulose 5-phosphate + CO2 + NADPH + H+ (R01528, EC 1.1.1.44). Catalysed by 6-phosphogluconate dehydrogenase: gnd (N8I74_01385).
  NADP+ => NADPH. beta-D-Glucose 6-phosphate + NADP+ <=> D-Glucono-1,5-lactone 6-phosphate + NADPH + H+ (R02736, EC 1.1.1.363, 1.1.1.49). Catalysed by glucose-6-phosphate 1-dehydrogenase: zwf (N8I74_15260).

## Modules complete in this genome
  Glutathione biosynthesis, glutamate => glutathione (M00118)
